L-arginine biosynthesis in Solibacillus isronensis B3W22

Class: Amino-acid biosynthesis. Proteins placed by automatic annotation (unreviewed entries).

Sub-pathway: N(2)-acetyl-L-ornithine from L-glutamate
Step 1 of 4: amino-acid N-acetyltransferase (EC 2.3.1.1); glutamate N-acetyltransferase (EC 2.3.1.35). Genes: argJ (B857_03381, K1KVH5)
  L-glutamate + acetyl-CoA = N-acetyl-L-glutamate + CoA + H(+) [RHEA:24292]
  N(2)-acetyl-L-ornithine + L-glutamate = N-acetyl-L-glutamate + L-ornithine [RHEA:15349]
Step 2 of 4: acetylglutamate kinase (EC 2.7.2.8). Genes: argB (B857_03382, K1KZC4)
  N-acetyl-L-glutamate + ATP = N-acetyl-L-glutamyl 5-phosphate + ADP [RHEA:14629]
Step 3 of 4: N-acetyl-gamma-glutamyl-phosphate reductase (EC 1.2.1.38). Genes: argC (B857_03380, K1KMW1)
  N-acetyl-L-glutamate 5-semialdehyde + phosphate + NADP(+) = N-acetyl-L-glutamyl 5-phosphate + NADPH + H(+) [RHEA:21588]
Step 4 of 4: acetylornithine transaminase (EC 2.6.1.11). Genes: argD (B857_03383, K1LHE1)
  N(2)-acetyl-L-ornithine + 2-oxoglutarate = N-acetyl-L-glutamate 5-semialdehyde + L-glutamate [RHEA:18049]

Sub-pathway: carbamoyl phosphate from bicarbonate
Step 1 of 1: carbamoyl-phosphate synthase (glutamine-hydrolyzing) (EC 6.3.5.5). Genes: carA (B857_00236, K1L4F8)
  hydrogencarbonate + L-glutamine + 2 ATP + H2O = carbamoyl phosphate + L-glutamate + 2 ADP + phosphate + 2 H(+) [RHEA:18633]
  L-glutamine + H2O = L-glutamate + NH4(+) [RHEA:15889]
Step 1 of 1: carbamoyl-phosphate synthase (glutamine-hydrolyzing) (EC 6.3.5.5); carbamoyl-phosphate synthase (ammonia) (EC 6.3.4.16). Genes: carB (B857_00235, K1KWM5)
  hydrogencarbonate + L-glutamine + 2 ATP + H2O = carbamoyl phosphate + L-glutamate + 2 ADP + phosphate + 2 H(+) [RHEA:18633]
  hydrogencarbonate + NH4(+) + 2 ATP = carbamoyl phosphate + 2 ADP + phosphate + 2 H(+) [RHEA:18029]

Sub-pathway: L-arginine from L-ornithine and carbamoyl phosphate
Step 2 of 3: argininosuccinate synthase (EC 6.3.4.5). Genes: argG (B857_03107, K1KNA1)
  L-citrulline + L-aspartate + ATP = 2-(N(omega)-L-arginino)succinate + AMP + diphosphate + H(+) [RHEA:10932]
Step 3 of 3: argininosuccinate lyase (EC 4.3.2.1). Genes: argH_2 (B857_03106, K1KIV7), argH_1 (B857_02862, K1KWQ0)
  2-(N(omega)-L-arginino)succinate = fumarate + L-arginine [RHEA:24020]

Not placed at a step:
Other members. Genes: argR (B857_00840, K1KR39)
